Protein pupylation in Streptomyces palmae

Class: Protein modification. Proteins placed by automatic annotation (unreviewed entries).

Other members. Genes: pafA (E4099_08510, A0A4Z0H9R8)
